Siroheme biosynthesis in Gemmobacter aquatilis

Class: Porphyrin-containing compound metabolism. Proteins placed by automatic annotation (unreviewed entries).

Other members. Genes: SAMN04488103_102454 (A0A1H8CBF7), SAMN04488103_104166 (A0A1H8FHY6)
